Spermidine biosynthesis in Acidiplasma aeolicum

Class: Amine and polyamine biosynthesis. Proteins placed by automatic annotation (unreviewed entries).

Sub-pathway: spermidine from putrescine
Step 1 of 1: spermidine synthase (EC 2.5.1.16). Genes: speE (AOG54_00030, A0A0Q0XMB3)
  S-adenosyl 3-(methylsulfanyl)propylamine + putrescine = S-methyl-5'-thioadenosine + spermidine + H(+) [RHEA:12721]
